Organism: Pedobacter heparinus DSM 2366, genome GCF_000023825.1 (Bacteroidota); 1 of 18 orthologous groups of one pathway present.

- VirJ, Type IV secretion/DNA transfer system protein VirJ (COG3946): PHEP_RS12080 (WP_015808253.1, 225 aa), PHEP_RS13555 (WP_015808549.1, 493 aa), PHEP_RS21655 (WP_015808252.1, 245 aa)
Not found in this genome: VirB1 (COG6031), VirB2 (COG3838), VirB3 (COG3702), VirB4 (COG3451), VirB5 (COG6032), VirB6 (COG3704), VirB7 (COG6033), VirB8 (COG3736), VirB9 (COG3504), VirB10 (COG2948), VirB11 (COG0630), VirD2 (COG3843), VirD4 (COG3505), TraF (COG4959), TrbD (COG5268), TrbF (COG3701), TrbL (COG3846)

Pathway or system: Type IV secretion system.
